Isoprenoid biosynthesis in Aquisalimonas 2447

Genome GCF_012044895.1 (Gammaproteobacteria); 10 of 18 orthologous groups present.

- GlpA, Glycerol-3-phosphate dehydrogenase (COG0578; EC 1.1.5.3): KU884_RS17280 (WP_167783778.1, 516 aa)
  a quinone + sn-glycerol 3-phosphate = dihydroxyacetone phosphate + a quinol
- GpsA, Glycerol-3-phosphate dehydrogenase (COG0240; EC 1.1.1.94): KU884_RS00085 (WP_167780710.1, 333 aa)
  (1) sn-glycerol 3-phosphate + NAD(+) = dihydroxyacetone phosphate + NADH + H(+). (2) sn-glycerol 3-phosphate + NADP(+) = dihydroxyacetone phosphate + NADPH + H(+)
- LldD, Isopentenyl-diphosphate delta-isomerase (COG1304; EC 5.3.3.2): KU884_RS07475 (WP_167782068.1, 383 aa)
  isopentenyl diphosphate = dimethylallyl diphosphate
- Dxr, 1-deoxy-D-xylulose 5-phosphate reductoisomerase (COG0743; EC 1.1.1.267): KU884_RS10490 (WP_167782594.1, 398 aa)
  2-C-methyl-D-erythritol 4-phosphate + NADP(+) = 1-deoxy-D-xylulose 5-phosphate + NADPH + H(+)
- IspA, Geranylgeranyl pyrophosphate synthase (COG0142; EC 2.5.1.10): KU884_RS04820 (WP_254432173.1, 305 aa), KU884_RS14295 (WP_167784270.1, 322 aa)
  isopentenyl diphosphate + (2E)-geranyl diphosphate = (2E,6E)-farnesyl diphosphate + diphosphate
- IspD, 2-C-methyl-D-erythritol 4-phosphate cytidylyltransferase (COG1211; EC 2.7.7.60): KU884_RS10395 (WP_167782578.1, 242 aa)
  2-C-methyl-D-erythritol 4-phosphate + CTP + H(+) = 4-CDP-2-C-methyl-D-erythritol + diphosphate
- IspE, 4-diphosphocytidyl-2-C-methyl-D-erythritol 2-phosphate synthase (COG1947; EC 2.7.1.148): KU884_RS15285 (WP_217351380.1, 288 aa)
  4-CDP-2-C-methyl-D-erythritol + ATP = 4-CDP-2-C-methyl-D-erythritol 2-phosphate + ADP + H(+)
- IspF, 2-C-methyl-D-erythritol 2,4-cyclodiphosphate synthase (COG0245; EC 4.6.1.12): KU884_RS10390 (WP_174813731.1, 160 aa)
  4-CDP-2-C-methyl-D-erythritol 2-phosphate = 2-C-methyl-D-erythritol 2,4-cyclic diphosphate + CMP
- IspG, 4-hydroxy-3-methylbut-2-enyl diphosphate synthase IspG/GcpE (COG0821; EC 1.17.7.1;EC 1.17.7.3): KU884_RS10125 (WP_167782533.1, 421 aa)
  (2E)-4-hydroxy-3-methylbut-2-enyl diphosphate + 2 oxidized [2Fe-2S]-[ferredoxin] + H2O = 2-C-methyl-D-erythritol 2,4-cyclic diphosphate + 2 reduced [2Fe-2S]-[ferredoxin] + H(+); (2E)-4-hydroxy-3-methylbut-2-enyl diphosphate + oxidized [flavodoxin] + H2O + 2 H(+) = 2-C-methyl-D-erythritol 2,4-cyclic diphosphate + reduced [flavodoxin]
- IspH, 4-Hydroxy-3-methylbut-2-enyl diphosphate reductase IspH (COG0761; EC 1.17.7.4): KU884_RS16395 (WP_167783618.1, 322 aa)
  (1) isopentenyl diphosphate + 2 oxidized [2Fe-2S]-[ferredoxin] + H2O = (2E)-4-hydroxy-3-methylbut-2-enyl diphosphate + 2 reduced [2Fe-2S]-[ferredoxin] + 2 H(+). (2) dimethylallyl diphosphate + 2 oxidized [2Fe-2S]-[ferredoxin] + H2O = (2E)-4-hydroxy-3-methylbut-2-enyl diphosphate + 2 reduced [2Fe-2S]-[ferredoxin] + 2 H(+)
Not found in this genome: DAK1 (COG2376), GldA (COG0371), PksG (COG3425), HMG1 (COG1257), ERG12 (COG1577), ERG8 (COG3890), MVD1 (COG3407), Idi (COG1443)
